Organism: Arabidopsis thaliana
Source: MapMan bin assignment (Mercator4 X4, Ensembl Plants 39)

Nicotinamidase (1):
NIC3

Nicotinate phosphoribosyltransferase (1):
- NAPRT2 (nicotinate phosphoribosyltransferase 2)

MapMan bin: Coenzyme metabolism > NAD/NADP biosynthesis > Preiss-Handler salvage pathway
Identifier: 7.9.2
Parent bin: Coenzyme metabolism > NAD/NADP biosynthesis
Child terms with annotated genes: Coenzyme metabolism > NAD/NADP biosynthesis > Preiss-Handler salvage pathway > nicotinamidase (1); Coenzyme metabolism > NAD/NADP biosynthesis > Preiss-Handler salvage pathway > nicotinate phosphoribosyltransferase (1)
